Tetrahydrofolate biosynthesis in Alternaria burnsii

Class: Cofactor biosynthesis. Proteins placed by automatic annotation (unreviewed entries).

Sub-pathway: 4-aminobenzoate from chorismate
Step 1 of 2: aminodeoxychorismate synthase (EC 2.6.1.85). Genes: GT037_003133 (A0A8H7BDL3)
  chorismate + L-glutamine = 4-amino-4-deoxychorismate + L-glutamate [RHEA:11672]

Sub-pathway: 7,8-dihydrofolate from 2-amino-4-hydroxy-6-hydroxymethyl-7,8-dihydropteridine diphosphate and 4-aminobenzoate
Step 1 of 2: dihydropteroate synthase (EC 2.5.1.15); 2-amino-4-hydroxy-6-hydroxymethyldihydropteridine diphosphokinase (EC 2.7.6.3); dihydroneopterin aldolase (EC 4.1.2.25). Genes: GT037_001326 (A0A8H7BDZ1)
  (7,8-dihydropterin-6-yl)methyl diphosphate + 4-aminobenzoate = 7,8-dihydropteroate + diphosphate [RHEA:19949]
  6-hydroxymethyl-7,8-dihydropterin + ATP = (7,8-dihydropterin-6-yl)methyl diphosphate + AMP + H(+) [RHEA:11412]
  7,8-dihydroneopterin = 6-hydroxymethyl-7,8-dihydropterin + glycolaldehyde [RHEA:10540]

Not placed at a step:
Other members. Genes: GT037_004524 (A0A8H7EGE2)
